MapMan bin: External stimuli response > symbiont > symbiosis signalling pathway > calcium cation channel (DMI1/Pollux/Castor)
Species: Amborella trichopoda
Database: MapMan bin assignment (PLAZA 5.0)
Identifier: 26.10.1.4
Parent bin: External stimuli response > symbiont > symbiosis signalling pathway

Genes assigned to this bin (3):
- ATR0584G164
- ATR0665G279
- ATR0743G261
